UMP biosynthesis via salvage pathway in Trinickia terrae

Class: Pyrimidine metabolism. Proteins placed by automatic annotation (unreviewed entries).

Sub-pathway: UMP from uracil
Step 1 of 1: uracil phosphoribosyltransferase (EC 2.4.2.9). Genes: upp (FAZ69_26230, A0A4U1HU18)
  UMP + diphosphate = 5-phospho-alpha-D-ribose 1-diphosphate + uracil [RHEA:13017]
